Cell cycle - Caulobacter - Candidatus Fokinia solitaria
KEGG pathway fso04112
Organism: Candidatus Fokinia solitaria (Prokaryotes > Bacteria > Alphaproteobacteria > Fokinia)
Derived from the reference map by orthology, which does not show that the pathway is active here.
Class: Cellular Processes > Cell growth and death

Cell cycle progression of Caulobacter crescentus is implemented by an elaborate transcriptional regulatory network. During the life cycle, Caulobacter divides asymmetrically producing two distinct cell types with specialized development programs. The sessile stalked cell immediately initiates a new round of division cycle, whereas the motile swarmer cell remains in the G1 phase for a defined interval before differentiating into the stalked cell and entering into the S phase. The division process is centered around three master regulator proteins, DnaA, GcrA, and CtrA. DnaA and GcrA together drive the synthesis of proteins needed to complete DNA replication. CtrA controls the transcription of a diverse group of genes, which are required for essential morphological, metabolic, and cell cycle events.

Interactions and regulation (reference wiring, genes placed by orthology)
* Key: -> activation, -| inhibition, => induced expression, =| repressed expression, --- binding, -+- dissociation, ..> indirect effect, -/- lost interaction, ... state change.
* Fsol_00001 [dnaA] => Fsol_00328 [dnaB]

Genes
* Fsol_00624: Lon protease [K01338; EC 3.4.21.53]
* Fsol_00704: ATP-dependent Clp protease proteolytic subunit [K01358; EC 3.4.21.92]
* Fsol_00001: Chromosomal replication initiator protein DnaA [K02313]
* Fsol_00328: Replicative DNA helicase [K02314; EC 5.6.2.3]
* Fsol_00175: UDP-N-acetylglucosamine--N-acetylmuramyl-(pentapeptide) pyrophosphoryl-undecaprenol N-acetylglucosamine transferase [K02563; EC 2.4.1.227]
* Fsol_00113: Cell division protein FtsZ [K03531]
* Fsol_00521: ATP-dependent Clp protease ATP-binding subunit ClpX [K03544]
* Fsol_00561: Lipid II flippase FtsW [K03588; EC 2.4.99.28]
* Fsol_00249: Cell division protein FtsA [K03590]
* Fsol_00514: Metalloprotease MmpA [K11749; EC 3.4.24.-]
